Glycine, serine and threonine metabolism in Serpentinimonas raichei
Subsystem of KBase model GCF_000828895.1, a genome-scale metabolic model of Serpentinimonas raichei. It holds 20 reactions and 20 genes.
The model file names no subsystems; reactions are grouped by the subsystem or pathway that their identifiers have in BiGG, VMH, KEGG or MetaCyc, so a group may be only a fragment of its pathway.

1. ATP:L-aspartate 4-phosphotransferase, EC 2.7.2.4
   ATP + L-Aspartate <=> ADP + 4-Phospho-L-aspartate  (cytosol)
   Genes: SRAA_RS06260

2. L-Aspartate-4-semialdehyde:NADP+ oxidoreductase (phosphorylating), EC 1.2.1.11
   NADPH + H+ + 4-Phospho-L-aspartate => NADP + Phosphate + L-Aspartate4-semialdehyde  (cytosol)
   Genes: SRAA_RS08495

3. L-Homoserine:NAD+ oxidoreductase, EC 1.1.1.3
   NAD + L-Homoserine <=> NADH + H+ + L-Aspartate4-semialdehyde  (cytosol)
   Genes: SRAA_RS03805

4. L-Homoserine:NADP+ oxidoreductase, EC 1.1.1.3
   NADP + L-Homoserine <=> NADPH + H+ + L-Aspartate4-semialdehyde  (cytosol)
   Genes: SRAA_RS03805

5. ATP:(R)-glycerate 3-phosphotransferase, EC 2.7.1.31
   ATP + Glycerate <=> ADP + H+ + 3-Phosphoglycerate  (cytosol)
   Genes: SRAA_RS09775

6. 3-Phospho-D-glycerate:NAD+ 2-oxidoreductase, EC 1.1.1.95
   NAD + 3-Phosphoglycerate <=> NADH + H+ + 3-Phosphonooxypyruvate  (cytosol)
   Genes: SRAA_RS03325

7. 3-Phosphoserine:2-oxoglutarate aminotransferase, EC 2.6.1.52
   2-Oxoglutarate + phosphoserine <=> L-Glutamate + 3-Phosphonooxypyruvate  (cytosol)
   Genes: SRAA_RS07135

8. glycine:oxygen oxidoreductase (deaminating), EC 1.4.3.19, 1.4.3.2, 1.4.3.3
   H2O + O2 + Glycine => NH3 + H2O2 + Glyoxalate  (cytosol)
   Genes: SRAA_RS06530

9. D-Glycerate:NADP+ 2-oxidoreductase, EC 1.1.1.79, 1.1.1.81
   NADP + Glycerate <=> NADPH + H+ + Hydroxypyruvate  (cytosol)
   Genes: SRAA_RS04940

10. D-Glycerate:NAD+ 2-oxidoreductase, EC 1.1.1.26, 1.1.1.29, 1.1.1.81
   NAD + Glycerate <=> NADH + H+ + Hydroxypyruvate  (cytosol)
   Genes: SRAA_RS04940

11. ATP:L-homoserine O-phosphotransferase, EC 2.7.1.39
   ATP + L-Homoserine <=> ADP + H+ + O-Phospho-L-homoserine  (cytosol)
   Genes: SRAA_RS01800

12. O-phospho-L-homoserine phosphate-lyase (adding water;L-threonine-forming), EC 4.2.3.1, 4.2.99.2
   H2O + O-Phospho-L-homoserine => Phosphate + L-Threonine  (cytosol)
   Genes: SRAA_RS03810

13. L-threonine ammonia-lyase (2-oxobutanoate-forming), EC 4.3.1.19
   L-Threonine => NH3 + 2-Oxobutyrate  (cytosol)
   Genes: SRAA_RS09025

14. O-phospho-L-serine phosphohydrolase, EC 3.1.3.3
   H2O + phosphoserine => Phosphate + L-Serine  (cytosol)
   Genes: SRAA_RS08660 and SRAA_RS02640

15. 5,10-Methylenetetrahydrofolate:glycine hydroxymethyltransferase, EC 2.1.2.1
   H2O + Glycine + 5-10-Methylenetetrahydrofolate <=> L-Serine + Tetrahydrofolate  (cytosol)
   Genes: SRAA_RS07865

16. L-serine hydro-lyase [adding 1-C-(indol-3-yl)glycerol 3-phosphate; L-tryptophan and glyceraldehyde-3-phosphate-forming], EC 4.2.1.20
   L-Serine + Indoleglycerol phosphate => H2O + L-Tryptophan + Glyceraldehyde3-phosphate  (cytosol)
   Genes: SRAA_RS08515 and SRAA_RS08520

17. S-aminomethyldihydrolipoylprotein:(6S)-tetrahydrofolate aminomethyltransferase (ammonia-forming), EC 2.1.2.10
   Tetrahydrofolate + S-Aminomethyldihydrolipoylprotein => NH3 + 5-10-Methylenetetrahydrofolate + Dihydrolipolprotein  (cytosol)
   Genes: SRAA_RS07080 and SRAA_RS07075

18. dihydrolipoylprotein:NAD+ oxidoreductase, EC 1.8.1.4
   NAD + Dihydrolipolprotein <=> NADH + H+ + Lipoylprotein  (cytosol)
   Genes: (SRAA_RS07085 and SRAA_RS07080) or SRAA_RS07080

19. glycine:lipoylprotein oxidoreductase (decarboxylating and acceptor-aminomethylating), EC 1.4.4.2
   Glycine + H+ + Lipoylprotein => CO2 + S-Aminomethyldihydrolipoylprotein  (cytosol)
   Genes: SRAA_RS07085

20. choline dehydrogenase, EC 1.1.1.1
   NAD + Choline <=> NADH + H+ + Betaine aldehyde  (cytosol)
   Genes: SRAA_RS10715

Genes: SRAA_RS07085, SRAA_RS07080, SRAA_RS06260, SRAA_RS09775, SRAA_RS07865, SRAA_RS06530, SRAA_RS03805, SRAA_RS08495, SRAA_RS09025, SRAA_RS04940, SRAA_RS01800, SRAA_RS08660, SRAA_RS02640, SRAA_RS03810, SRAA_RS03325, SRAA_RS07075, SRAA_RS10715, SRAA_RS08515, SRAA_RS08520, SRAA_RS07135